Glutathione metabolism in Photobacterium gaetbulicola Gung47

Class: Sulfur metabolism. Proteins placed by automatic annotation (unreviewed entries).

Member: gamma-glutamyltransferase (EC 2.3.2.2); glutathione gamma-glutamate hydrolase (EC 3.4.19.13). Genes: H744_2c0217 (A0A0C5WV48)
  an N-terminal (5-L-glutamyl)-[peptide] + an alpha-amino acid = 5-L-glutamyl amino acid + an N-terminal L-alpha-aminoacyl-[peptide] [RHEA:23904]
  glutathione + H2O = L-cysteinylglycine + L-glutamate [RHEA:28807]
  an S-substituted glutathione + H2O = an S-substituted L-cysteinylglycine + L-glutamate [RHEA:59468]
